A KEGG organism pathway
Organism: Alkalilimnicola ehrlichii (Prokaryotes > Bacteria > other Gammaproteobacteria > Alkalilimnicola)
Genes are placed on KEGG's reference pathway by orthology. The organism may not use every step.

## Reaction sequence 1
1. D-Glucose 1-phosphate => dTDP-glucose. dTTP + D-Glucose 1-phosphate <=> Diphosphate + dTDP-glucose (R02328, EC 2.7.7.24). Catalysed by glucose-1-phosphate thymidylyltransferase: Mlg_2319.
2. dTDP-glucose => dTDP-4-oxo-6-deoxy-D-glucose. dTDP-glucose <=> dTDP-4-oxo-6-deoxy-D-glucose + H2O (R06513, EC 4.2.1.46). Catalysed by dTDP-glucose 4,6-dehydratase: Mlg_2317.
3. dTDP-4-oxo-6-deoxy-D-glucose <=> dTDP-4-dehydro-beta-L-rhamnose (R06514, EC 5.1.3.13). Catalysed by dTDP-4-dehydrorhamnose 3,5-epimerase: Mlg_2320.
4. dTDP-4-dehydro-beta-L-rhamnose => dTDP-L-rhamnose. dTDP-L-rhamnose + NADP+ <=> dTDP-4-dehydro-beta-L-rhamnose + NADPH + H+ (R02777, EC 1.1.1.133). Catalysed by dTDP-4-dehydrorhamnose reductase: Mlg_2318.

This pathway is Polyketide sugar unit biosynthesis - Alkalilimnicola ehrlichii.
KEGG pathway aeh00523
Class: Metabolism > Metabolism of terpenoids and polyketides

## Modules complete in this genome
  dTDP-L-Rha biosynthesis, Glc-1P => dTDP-L-Rha (M00793)
